EMBL GEMs Desulfotomaculum ferrireducens GSS09: Alternate Carbon Metabolism
Organism: Desulfotomaculum ferrireducens GSS09
54 reactions and 51 genes.
The model file names no subsystems; reactions are grouped by the subsystem or pathway that their identifiers have in BiGG, VMH, KEGG or MetaCyc, so a group may be only a fragment of its pathway.

reaction | equation | compartment | EC | gene rule | PMID
ALCD1: Alcohol dehydrogenase (methanol) | Methanol + NAD+ ⇌ Formaldehyde + H+ + NADH | cytosol | 1.1.1.244 | WP_077714738.1 | -
ALCD19: Alcohol dehydrogenase (glycerol) | D-Glyceraldehyde + H+ + NADH ⇌ Glycerol + NAD+ | cytosol | 1.1.1.72 | WP_077714739.1 | -
GLYK: Glycerol kinase | ATP + Glycerol → ADP + Glycerol 3-phosphate + H+ | cytosol | 2.7.1.30 | WP_077713889.1 or WP_077714215.1 | -
G3PD2: Glycerol-3-phosphate dehydrogenase (NADP) | Glycerol 3-phosphate + NADP+ ⇌ Dihydroxyacetone phosphate + H+ + NADPH | cytosol | 1.1.1.94 | WP_077713555.1 | -
TGBPA: Tagatose-bisphosphate aldolase | D-Tagatose 1,6-biphosphate ⇌ Dihydroxyacetone phosphate + Glyceraldehyde 3-phosphate | cytosol | 4.1.2.40 | - | -
ALCD4: Alcohol dehydrogenase (butanol) | NAD+ + Butanol ⇌ Butanal + H+ + NADH | cytosol | 1.1.1, 1.1.1.- | WP_077714738.1 or WP_077714739.1 | -
BUTAFDOR: Butyraldehyde:ferredoxin oxidoreductase | Butanal + H2O + Ferredoxin (oxidized form 4:2) ⇌ Butyrate (n-C4:0) + 3 H+ + Ferredoxin (reduced form 4:2) | cytosol | - | WP_077714735.1 | -
POR3b: Pyruvate synthase | 2-Oxobutanoate + CoA + Ferredoxin (oxidized form 4:2) ⇌ CO2 + H+ + Propanoyl-CoA + Ferredoxin (reduced form 4:2) | cytosol | - | WP_077713479.1 and WP_077713480.1 and WP_077713481.1 and WP_077713482.1 | -
VOR1b: 4-methyl-2-oxopentaoate dehydrogenase (ferredoxin) | 4-Methyl-2-oxopentanoate + CoA + Ferredoxin (oxidized form 4:2) ⇌ CO2 + H+ + Isovaleryl-CoA + Ferredoxin (reduced form 4:2) | cytosol | - | WP_077713479.1 and WP_077713480.1 and WP_077713481.1 and WP_077713482.1 | -
VOR2b: 3-methyl-2-oxobutanoate dehydrogenase (ferredoxin) | 3-Methyl-2-oxobutanoate + CoA + Ferredoxin (oxidized form 4:2) ⇌ CO2 + H+ + Isobutyryl-CoA + Ferredoxin (reduced form 4:2) | cytosol | - | WP_077713479.1 and WP_077713480.1 and WP_077713481.1 and WP_077713482.1 | -
VOR3b: 3-methyl-2-oxopentanoate dehydrogenase (ferredoxin) | (S)-3-Methyl-2-oxopentanoate + CoA + Ferredoxin (oxidized form 4:2) ⇌ CO2 + H+ + 2-Methylbutanoyl-CoA + Ferredoxin (reduced form 4:2) | cytosol | - | WP_077713479.1 and WP_077713480.1 and WP_077713481.1 and WP_077713482.1 | -
OCOAT2r: 3-oxoacid CoA-transferase (Succinyl-CoA: 3-methylbutanoate) | Succinyl-CoA + 3-Methylbutanoic acid ⇌ Succinate + Isovaleryl-CoA | cytosol | - | WP_077713744.1 | -
PTA2: Phosphate acetyltransferase | Phosphate + Propanoyl-CoA → CoA + Propanoyl phosphate | cytosol | 2.3.1.8 | WP_077714532.1 | -
PPAKr: Propionate kinase | ADP + Propanoyl phosphate ⇌ ATP + Propionate (n-C3:0) | cytosol | 2.7.2.15 | WP_077714546.1 | -
AMANK: N-acetyl-D-mannosamine kinase | N-Acetyl-D-mannosamine + ATP → N-Acetyl-D-mannosamine 6-phosphate + ADP + H+ | cytosol | 2.7.1.60 | - | -
AMANAPEr: N-acetylmannosamine 6-phosphate epimerase | N-Acetyl-D-mannosamine 6-phosphate ⇌ N-Acetyl-D-glucosamine 6-phosphate | cytosol | 5.1.3.9 | - | -
ARABDI: L-fucose isomerase | D Arabinose ⇌ D-Ribulose | cytosol | 5.3.1.3 | WP_077714338.1 | -
CDGUNPD: 3,5-cyclic-nucleotide phosphodiesterase | H2O + Cyclic diguanosine monophosphate → H+ + 5-Phosphoguanylyl(3->5)guanosine | cytosol | - | WP_077712976.1 or WP_077713289.1 or WP_077713754.1 or WP_077714563.1 or WP_077715046.1 or WP_077715160.1 or WP_077715548.1 | -
DRBK: Deoxyribokinase | ATP + Deoxyribose → 2-Deoxy-D-ribose 5-phosphate + ADP + H+ | cytosol | 2.7.1.15 | WP_077714628.1 or WP_077714982.1 | -
DRPA: Deoxyribose-phosphate aldolase | 2-Deoxy-D-ribose 5-phosphate → Acetaldehyde + Glyceraldehyde 3-phosphate | cytosol | 4.1.2.4 | WP_077713769.1 | -
ACAFDOR: Acetaldehyde:ferredoxin oxidoreductase | Acetaldehyde + H2O + Ferredoxin (oxidized form 4:2) → Acetate + 3 H+ + Ferredoxin (reduced form 4:2) | cytosol | - | WP_077714735.1 | -
PPM2: Phosphopentomutase 2 (deoxyribose) | 2-Deoxy-D-ribose 1-phosphate ⇌ 2-Deoxy-D-ribose 5-phosphate | cytosol | 5.4.2.7 | WP_077713493.1 | -
FFSD: Beta-fructofuranosidase | H2O + Sucrose 6-phosphate → D-Fructose + D-Glucose 6-phosphate | cytosol | 3.2.1.26 | WP_077714359.1 | -
HEX7: Hexokinase (D-fructose:ATP) | ATP + D-Fructose → ADP + D-Fructose 6-phosphate + H+ | cytosol | 2.7.1.4 | WP_077713859.1 | -
MAN6PI: Mannose-6-phosphate isomerase | D-Mannose 6-phosphate ⇌ D-Fructose 6-phosphate | cytosol | 5.3.1.8 | WP_077714476.1 | -
PGMT: Phosphoglucomutase | D-Glucose 1-phosphate ⇌ D-Glucose 6-phosphate | cytosol | 5.4.2.5 | WP_077712991.1 or WP_077715317.1 or WP_077715362.1 | -
GALS3: A-galactosidase (melibiose) | H2O + Melibiose → D-Galactose + D-Glucose | cytosol | 3.2.1.22 | WP_077713909.1 | -
GALKr: Galactokinase | ATP + D-Galactose ⇌ ADP + Alpha-D-Galactose 1-phosphate + H+ | cytosol | 2.7.1.6 | WP_077715372.1 | -
UGLT: UDPglucose--hexose-1-phosphate uridylyltransferase | Alpha-D-Galactose 1-phosphate + UDPglucose ⇌ D-Glucose 1-phosphate + UDPgalactose | cytosol | 2.7.7.12 | - | -
UDPG4E: UDPglucose 4-epimerase | UDPglucose ⇌ UDPgalactose | cytosol | 5.1.3.2 | WP_077714346.1 or WP_077714347.1 or WP_077715363.1 | -
GLTPD: Galactitol-1-phosphate dehydrogenase | Galactitol 1-phosphate + NAD+ ⇌ H+ + NADH + D-Tagatose 6-phosphate | cytosol | 1.1.1.251, 1.1.1. | - | -
PFK_2: Phosphofructokinase | ATP + D-Tagatose 6-phosphate → ADP + H+ + D-Tagatose 1,6-biphosphate | cytosol | 2.7.1.56 | WP_077714235.1 or WP_077714780.1 | -
HEX4: Hexokinase (D-mannose:ATP) | ATP + D-Mannose → ADP + H+ + D-Mannose 6-phosphate | cytosol | 2.7.1.7 | WP_077713859.1 | -
PMANM: Phosphomannomutase | D-Mannose 1-phosphate ⇌ D-Mannose 6-phosphate | cytosol | 5.4.2.8 | WP_077714799.1 or WP_077715362.1 | -
HPYRRx: Hydroxypyruvate reductase (NADH) | H+ + Hydroxypyruvate + NADH → (R)-Glycerate + NAD+ | cytosol | 1.1.1.81 | WP_077712734.1 or WP_077714251.1 or WP_077714656.1 | -
HPYRRy: Hydroxypyruvate reductase (NADPH) | H+ + Hydroxypyruvate + NADPH → (R)-Glycerate + NADP+ | cytosol | 1.1.1.81 | WP_077714656.1 | -
INOSR: Ketoinositol reductase | Myo-Inositol + NADP+ ⇌ H+ + NADPH + 2-Inosose | cytosol | - | - | -
OBTFL: 2-Oxobutanoate formate lyase | 2-Oxobutanoate + CoA → Formate + Propanoyl-CoA | cytosol | 2.3.1.54 | WP_077712665.1 and WP_077712666.1 | -
PACCOAL: Phenylacetate-CoA ligase | ATP + CoA + Phenylacetic acid → AMP + Phenylacetyl-CoA + Diphosphate | cytosol | 6.2.1.30 | WP_077713613.1 or WP_077715192.1 or WP_077715445.1 | -
PGLYCP: Phosphoglycolate phosphatase | 2-Phosphoglycolate + H2O → Glycolate + Phosphate | cytosol | 3.1.3.18 | WP_077713334.1 | -
GLYCTO3: Glycolate oxidase | Glycolate + Menaquinone 8 → Glyoxylate + Menaquinol 8 | cytosol | - | WP_077713089.1 and WP_077713799.1 | -
PPAAFDOR: Propanal:ferredoxin oxidoreductase | H2O + Propanal + Ferredoxin (oxidized form 4:2) → 3 H+ + Propionate (n-C3:0) + Ferredoxin (reduced form 4:2) | cytosol | - | WP_077714735.1 | -
PPM: Phosphopentomutase | Alpha-D-Ribose 1-phosphate ⇌ Alpha-D-Ribose 5-phosphate | cytosol | 5.4.2, 5.4.2.2, 5.4.2.7 | WP_077713493.1 or WP_077715362.1 | -
RBK: Ribokinase | ATP + D-Ribose → ADP + H+ + Alpha-D-Ribose 5-phosphate | cytosol | 2.7.1.15 | WP_077714628.1 or WP_077714982.1 | -
SUCR: Sucrose hydrolyzing enzyme | H2O + Sucrose → D-Fructose + D-Glucose | cytosol | 3.2.1.48 | WP_077714359.1 | -
AMALT1: Amylomaltase (maltotriose) | Maltose + Maltotriose → D-Glucose + Maltotetraose | cytosol | 2.4.1.25 | WP_077713910.1 | -
AMALT2: Amylomaltase (maltotetraose) | Maltose + Maltotetraose → D-Glucose + Maltopentaose | cytosol | 2.4.1.25 | WP_077713910.1 | -
AMALT3: Amylomaltase (maltopentaose) | Maltose + Maltopentaose → D-Glucose + Maltohexaose | cytosol | 2.4.1.25 | WP_077713910.1 | -
AMALT4: Amylomaltase (maltohexaose) | Maltose + Maltohexaose → D-Glucose + Maltoheptaose | cytosol | 2.4.1.25 | WP_077713910.1 | -
MLTG5: Maltodextrin glucosidase (maltoheptaose) | H2O + Maltoheptaose → D-Glucose + Maltohexaose | cytosol | 3.2.1.20 | WP_077713909.1 | -
MLTG4: Maltodextrin glucosidase (maltohexaose) | H2O + Maltohexaose → D-Glucose + Maltopentaose | cytosol | 3.2.1.20 | WP_077713909.1 | -
MLTG3: Maltodextrin glucosidase (maltopentaose) | H2O + Maltopentaose → D-Glucose + Maltotetraose | cytosol | 3.2.1.74 | WP_077713909.1 | -
MLTG2: Maltodextrin glucosidase (maltotetraose) | H2O + Maltotetraose → D-Glucose + Maltotriose | cytosol | - | WP_077713909.1 | -
MLTG1: Maltodextrin glucosidase (maltotriose) | H2O + Maltotriose → D-Glucose + Maltose | cytosol | 3.2.1.20 | WP_077713909.1 | -

Genes: WP_077714735.1, WP_077714738.1, WP_077714739.1, WP_077713910.1, WP_077714338.1, WP_077712976.1, WP_077713289.1, WP_077713754.1, WP_077714563.1, WP_077715046.1, WP_077715160.1, WP_077715548.1, WP_077714628.1, WP_077714982.1, WP_077713769.1, WP_077714359.1, WP_077713555.1, WP_077715372.1, WP_077713909.1, WP_077713089.1, WP_077713799.1, WP_077713889.1, WP_077714215.1, WP_077713859.1, WP_077712734.1, WP_077714251.1, WP_077714656.1, WP_077714476.1, WP_077712665.1, WP_077712666.1, WP_077713744.1, WP_077713613.1, WP_077715192.1, WP_077715445.1, WP_077714235.1, WP_077714780.1, WP_077713334.1, WP_077712991.1, WP_077715317.1, WP_077715362.1, WP_077714799.1, WP_077713479.1, WP_077713480.1, WP_077713481.1, WP_077713482.1, WP_077714546.1, WP_077713493.1, WP_077714532.1, WP_077714346.1, WP_077714347.1, WP_077715363.1